Organism: Vigna angularis

Inferred computationally, by protein orthology, from the curated rice pathway; names of forms and residue numbers follow that pathway's proteins.

Steps in order:

Step 1. Phenylalanine ammonia-lyase
Reaction: L-Phe => NH3 + trans-cinnamate
Location: cytosol
Catalysed by: Homologues of phenylalanine ammonia-lyase (LOC_OS04G43760.1), phenylalanine ammonia-lyase activity (EC 4.3.1.24)
Where:
  L-Phe = L-phenylalanine zwitterion
  trans-cinnamate = trans-cinnamic acid
  Homologues of phenylalanine ammonia-lyase (LOC_OS04G43760.1) = any of LOC108337955, LOC108324188, LR48_Vigan02g187400, LOC108326061, LR48_Vigan641s010300, LR48_Vigan02g187300
Follows, from another pathway: aromatic amino acid transferase
Leads to: step 2

Step 2. Trans-cinnamate 4-monooxygenase
Reaction: trans-cinnamate + O2 + NADPH + H+ => H2O + NADP+ + 4-coumarate
Location: cytosol
Catalysed by: Homologues of cytochrome P450 (LOC_OS05G25640.1), trans-cinnamate 4-monooxygenase activity (EC 1.14.14.91)
Where:
  4-coumarate = trans-4-coumaric acid
  Homologues of cytochrome P450 (LOC_OS05G25640.1) = any of LOC108338193, LR48_Vigan09g138400

Members (8): LOC108324188, LOC108326061, LOC108337955, LOC108338193, LR48_Vigan02g187300, LR48_Vigan02g187400, LR48_Vigan09g138400, LR48_Vigan641s010300

These steps make up the pathway: Phenylpropanoid biosynthesis, initial reactions
Plant Reactome R-VAN-1119582; GO: coumarin biosynthetic process (GO:0009805)

Parent pathway: Secondary metabolism